Pyrimidine metabolism in Verrucosispora sediminis CGMCC 4 3550
Subsystem of EMBL GEMs Verrucosispora sediminis CGMCC 4 3550, a genome-scale metabolic model of Verrucosispora sediminis CGMCC 4 3550. It holds 3 reactions and 2 genes.
The model file names no subsystems; reactions are grouped by the subsystem or pathway that their identifiers have in BiGG, VMH, KEGG or MetaCyc, so a group may be only a fragment of its pathway.

1. DCTP deaminase (DCTPD2), EC 3.5.4.13
   CTP + H+ + H2O -> Ammonium + UTP  (cytosol)
   Genes: WP_093409429.1

2. ITP:cytidine 5'-phosphotransferase (ITCY), EC 2.7.1.48
   Cytidine + ITP -> CMP + H+ + IDP  (cytosol)
   Genes: WP_093405109.1

3. Uridine kinase (ITP:Uridine) (URIK3), EC 2.7.1.48
   ITP + Uridine -> H+ + IDP + UMP  (cytosol)
   Genes: WP_093405109.1

Genes: WP_093409429.1, WP_093405109.1